Receptor: TGFBR2
Organism: Gallus gallus
Protein name: TGF-beta receptor type-2

Ligands in cell-cell communication lists:
- BMP8A: listed by ConnectomeDB2025; inferred from the human pair; PMID 28465413
- GDF10: listed by ConnectomeDB2025; inferred from the human pair; PMID 21518866
- TGFB1 (Transforming growth factor beta-1 proprotein): listed by ConnectomeDB2025; inferred from the human pair; PMID 10716993
- TGFB2 (Transforming growth factor beta-2 proprotein): listed by ConnectomeDB2025; inferred from the human pair; PMID 11157754
- TGFB3 (Transforming growth factor beta-3 proprotein): listed by ConnectomeDB2025; inferred from the human pair; PMID 11850637, 12729750